A KEGG organism pathway
Organism: Odocoileus virginianus (white-tailed deer) (Eukaryotes > Animals > Mammals > Artiodactyla)
Projected from a reference pathway through KEGG orthologs, so not all of it need apply to this organism.

Interactions and regulation (reference wiring, genes placed by orthology)
- Key: -> activation, -| inhibition, => induced expression, =| repressed expression, --- binding, -+- dissociation, ..> indirect effect, -/- lost interaction, ... state change.
- RAPGEF4/RAPGEF3 -> the complex of RAP1B + RASSF5
- the complex of RAP1B + RASSF5 -> the complex of ITGB1 + ITGA4; the complex of ITGAL + ITGB2; the complex of ITGAM + ITGB2
- the complex of ITGAL + ITGB2 -> VAV3/VAV2/VAV1
- the complex of ITGAL + ITGB2 ..> PTK2B
- VAV3/VAV2/VAV1 -> RHOA
- RHOA -> ROCK1/ROCK2
- ROCK1/ROCK2 -> MYL2 group (MYL2, MYL5, MYL7, MYL9, MYL10, MYL12B, MYL11, 139030377 [MYL12])
- PTK2B ..> VAV3/VAV2/VAV1
- VAV3/VAV2/VAV1 -> RAC2; CDC42; RAC1
- JAM3 --- the complex of ITGB2 + ITGAM
- F11R --- the complex of ITGB2 + ITGAL
- VCAM1 --- the complex of ITGB1 + ITGA4; MSN/EZR
- VCAM1 ..> PIK3CA group (PIK3CA, PIK3CD, PIK3R3, PIK3R2, PIK3R1)
- MSN/EZR ..> ACTB/ACTG1
- PIK3CA group ..> RAC1
- RAC1 -> the complex of CYBB + CYBA + NCF2 + NCF1 + NCF4
- MSN/EZR --- 110142913 [ICAM1]
- 110142913 [ICAM1] --- the complex of ITGAL + ITGB2
- 110142913 [ICAM1] -> PLCG1/PLCG2
- 110142913 [ICAM1] ..> RHOA
- RHOA ..> PTK2; PXN; BCAR1
- ROCK1/ROCK2 -> MYL2 group (phosphorylation)
- MYL2 group -> ACTB/ACTG1
- ACTB/ACTG1 --- CTNNA3/CTNNA2/CTNNA1
- CTNNA3/CTNNA2/CTNNA1 --- CTNNB1
- THY1 --- the complex of ITGAM + ITGB2
- THY1 -| ARHGAP35/ARHGAP5
- ARHGAP35/ARHGAP5 -| RHOA
- CXCL12 --- CXCR4
- CXCR4 --- GNAI1/GNAI2
- CXCR4 ..> PTK2B
- GNAI1/GNAI2 -> PIK3CA group
- PIK3CA group -> ITK/TXK
- ITK/TXK -> VAV3/VAV2/VAV1
- JAM2 --- the complex of ITGB1 + ITGA4
- CD99L2/CD99 --- CD99L2/CD99
- PECAM1 --- CTNNB1
- PECAM1 -+- PECAM1
- PRKCA/PRKCB/PRKCG ..> PTK2; PXN; BCAR1
- RAP1B -| RHOA; SIPA1
- RAP1B --- AFDN
- CLDN25 group (CLDN25, CLDN1, CLDN16, CLDN18, CLDN15, CLDN2, CLDN34, CLDN23, CLDN3, CLDN4, CLDN10, CLDN8, CLDN17, CLDN5, CLDN11, CLDN6, CLDN9, CLDN7, CLDN12, CLDN14, CLDN19, OCLN, ESAM, 110151933 [CLDN], 110151935 [CLDN]) --- CLDN25 group
- CDH5 --- CTNND1; CTNNB1
- CDH5 -+- CDH5

Genes
- PIK3CA (110128409): phosphatidylinositol-4,5-bisphosphate 3-kinase catalytic subunit alpha/beta/delta [K00922; EC 2.7.1.153]
- PIK3CD (110133401): phosphatidylinositol-4,5-bisphosphate 3-kinase catalytic subunit alpha/beta/delta [K00922; EC 2.7.1.153]
- PLCG1 (110122277): phosphatidylinositol phospholipase C, gamma-1 [K01116; EC 3.1.4.11]
- MMP2 (110141582): matrix metalloproteinase-2 (gelatinase A) [K01398; EC 3.4.24.24]
- CTNNB1 (110144888): catenin beta 1 [K02105]
- PIK3R3 (110127085): phosphoinositide-3-kinase regulatory subunit alpha/beta/delta [K02649]
- PIK3R2 (110131686): phosphoinositide-3-kinase regulatory subunit alpha/beta/delta [K02649]
- PIK3R1 (110151992): phosphoinositide-3-kinase regulatory subunit alpha/beta/delta [K02649]
- PRKCA (110126191): classical protein kinase C alpha type [K02677; EC 2.7.11.13]
- CXCR4 (110132695): (RefSeq) C-X-C chemokine receptor type 4 [K04189]
- RAPGEF4 (110138892): Rap guanine nucleotide exchange factor 4 [K04351]
- RAC1 (110144425): Ras-related C3 botulinum toxin substrate 1 [K04392]
- CDC42 (110125481): cell division control protein 42 [K04393]
- MAPK14 (110126246): p38 MAP kinase [K04441; EC 2.7.11.24]
- MAPK13 (110126266): p38 MAP kinase [K04441; EC 2.7.11.24]
- MAPK11 (110130173): p38 MAP kinase [K04441; EC 2.7.11.24]
- MAPK12 (110130210): p38 MAP kinase [K04441; EC 2.7.11.24]
- RHOA (110152257): Ras homolog gene family, member A [K04513]
- ROCK1 (110130041): Rho-associated protein kinase 1 [K04514; EC 2.7.11.39]
- GNAI1 (110130738): guanine nucleotide-binding protein G(i) subunit alpha [K04630]
- GNAI2 (110152227): guanine nucleotide-binding protein G(i) subunit alpha [K04630]
- CTNND1 (110136747): catenin (cadherin-associated protein), delta 1 [K05690]
- CTNNA3 (110142405): catenin alpha [K05691]
- CTNNA2 (110146386): catenin alpha [K05691]
- CTNNA1 (110147110): catenin alpha [K05691]
- ACTB (110125611): actin beta/gamma 1 [K05692]
- ACTG1 (110145934): actin beta/gamma 1 [K05692]
- ACTN4 (110122800): actinin alpha 1/4 [K05699]
- ACTN1 (110135004): actinin alpha 1/4 [K05699]
- VCL (110151181): vinculin [K05700]
- AFDN (110148101): afadin [K05702]
- ITGAL (110142445): (RefSeq) integrin alpha-L isoform X1 [K05718]
- ITGB1 (110124230): (RefSeq) integrin beta-1 [K05719]
- PTK2 (110141243): focal adhesion kinase 1 [K05725; EC 2.7.10.2]
- BCAR1 (110131398): breast cancer anti-estrogen resistance 1 [K05726]
- VAV3 (110122172): guanine nucleotide exchange factor VAV [K05730]
- VAV2 (110149892): guanine nucleotide exchange factor VAV [K05730]
- VAV1 (110152977): guanine nucleotide exchange factor VAV [K05730]
- ARHGAP35 (110139896): glucocorticoid receptor DNA-binding factor 1 [K05732]
- PXN (110144300): paxillin [K05760]
- MSN (110138265): moesin [K05763]
- PLCG2 (110150980): phosphatidylinositol phospholipase C, gamma-2 [K05859; EC 3.1.4.11]
- PTK2B (110123709): focal adhesion kinase 2 [K05871; EC 2.7.10.2]
- CLDN25 (110124272): claudin [K06087]
- CLDN1 (110124320): claudin [K06087]
- CLDN16 (110124323): claudin [K06087]
- CLDN18 (110126385): claudin [K06087]
- CLDN15 (110126458): claudin [K06087]
- CLDN2 (110127623): claudin [K06087]
- CLDN34 (110132259): claudin [K06087]
- CLDN23 (110137891): claudin [K06087]
- CLDN3 (110139186): claudin [K06087]
- CLDN4 (110139187): claudin [K06087]
- CLDN10 (110142409): claudin [K06087]
- CLDN8 (110142977): claudin [K06087]
- CLDN17 (110142982): claudin [K06087]
- CLDN5 (110143708): claudin [K06087]
- CLDN11 (110145806): claudin [K06087]
- CLDN6 (110148429): claudin [K06087]
- CLDN9 (110148442): claudin [K06087]
- CLDN7 (110150177): claudin [K06087]
- CLDN12 (110150700): claudin [K06087]
- CLDN14 (110150854): claudin [K06087]
- CLDN19 (110151371): claudin [K06087]
- 110151933: claudin [K06087]
- 110151935: claudin [K06087]
- OCLN (110152006): occludin [K06088]
- F11R (110134658): (RefSeq) junctional adhesion molecule A [K06089]
- VASP (110139933): vasodilator-stimulated phosphoprotein [K06274]
- ITGAM (110137425): (RefSeq) integrin alpha-M [K06461]
- ITGB2 (110125845): (RefSeq) integrin beta-2 [K06464]
- PECAM1 (110148527): (RefSeq) LOW QUALITY PROTEIN: platelet endothelial cell adhesion molecule [K06471]
- ITGA4 (110134282): (RefSeq) integrin alpha-4 [K06483]
- 110142913: intercellular adhesion molecule 1 isoform X2 [K06490]
- THY1 (110123789): (RefSeq) thy-1 membrane glycoprotein isoform X1 [K06514]
- CD99L2 (110143494): (RefSeq) CD99 antigen-like protein 2 isoform X1 [K06520]
- CD99 (110147357): (RefSeq) CD99 antigen isoform X1 [K06520]
- VCAM1 (110145662): (RefSeq) vascular cell adhesion protein 1 isoform X1 [K06527]
- CDH5 (110132015): (RefSeq) cadherin-5 isoform X1 [K06533]
- JAM2 (110136438): (RefSeq) junctional adhesion molecule B isoform X1 [K06735]
- JAM3 (110127785): junctional adhesion molecule 3 [K06785]
- ESAM (110144110): endothelial cell adhesion molecule [K06787]
- 110124975: tyrosine-protein phosphatase non-receptor type 11 [K07293; EC 3.1.3.48]
- PTPN11 (110144284): tyrosine-protein phosphatase non-receptor type 11 [K07293; EC 3.1.3.48]
- ITK (110137187): IL2-inducible T-cell kinase [K07363; EC 2.7.10.2]
- RAP1B (110139114): Ras-related protein Rap-1B [K07836]
- RAC2 (110128766): Ras-related C3 botulinum toxin substrate 2 [K07860]
- RHOH (110128269): Ras homolog gene family, member H [K07873]
- EZR (110134690): ezrin [K08007]
- CYBA (110149327): cytochrome b-245, alpha polypeptide [K08009]
- NCF2 (110140188): neutrophil cytosolic factor 2 [K08010]
- NCF1 (110138135): neutrophil cytosolic factor 1 [K08011]
- NCF4 (110136333): neutrophil cytosolic factor 4 [K08012]
- SIPA1 (110145931): signal-induced proliferation-associated gene 1 [K08013]
- RAPGEF3 (110134617): Rap guanine nucleotide exchange factor 3 [K08014]
- RASSF5 (110139029): Ras association domain-containing protein 5 [K08015]
- TXK (110149863): tyrosine-protein kinase TXK [K08016; EC 2.7.10.2]
- CXCL12 (110140417): C-X-C motif chemokine 12 [K10031]
- MYL2 (110135124): myosin regulatory light chain 2 [K10351]
- MYL5 (139033406): myosin regulatory light chain 5 [K12753]
- MYL7 (110143202): myosin regulatory light chain 7 [K12754]
- MYL9 (110136382): myosin regulatory light chain 9 [K12755]
- MYL10 (110132154): myosin regulatory light chain 10 [K12756]
- MYL12B (110134225): myosin regulatory light chain 12 [K12757]
- 139030377: myosin regulatory light chain 12 [K12757]
- MYL11 (110131782): fast skeletal myosin light chain 2 [K12758]
- ARHGAP5 (110122906): Rho GTPase-activating protein 5 [K13709]
- ROCK2 (110130910): Rho-associated protein kinase 2 [K17388; EC 2.7.11.39]
- PRKCB (110128474): classical protein kinase C beta type [K19662; EC 2.7.11.13]
- PRKCG (110145265): classical protein kinase C gamma type [K19663; EC 2.7.11.13]
- CYBB (110142352): NADPH oxidase 2 [K21421; EC 1.-.-.-]

Name of this pathway: Leukocyte transendothelial migration - Odocoileus virginianus (white-tailed deer)
KEGG pathway ovr04670
Class: Organismal Systems > Immune system
